# Butanoate metabolism - Paludisphaera borealis
KEGG pathway pbor00650
Organism: Paludisphaera borealis (Prokaryotes > Bacteria > Planctomycetota > Paludisphaera)
Projected from a reference pathway through KEGG orthologs, so not all of it need apply to this organism.
Class: Metabolism > Carbohydrate metabolism

GABA (gamma-Aminobutyrate) shunt (module M00027, partly present):
Step 1: L-Glutamate => 4-Aminobutanoate. Reaction R00261. No gene is listed for this step.
Step 2: 4-Aminobutanoate <=> Succinate semialdehyde. 4-Aminobutanoate + 2-Oxoglutarate <=> Succinate semialdehyde + L-Glutamate (R01648, EC 2.6.1.19). Catalysed by 4-aminobutyrate aminotransferase: argD_1 (BSF38_01750).
Step 3: Succinate semialdehyde => Succinate. Succinate semialdehyde + NAD+ + H2O <=> Succinate + NADH + H+ (R00713, EC 1.2.1.16). Catalysed by succinate-semialdehyde dehydrogenase / glutarate-semialdehyde dehydrogenase: gabD_2 (BSF38_01732). Alternatively: Succinate semialdehyde + NADP+ + H2O <=> Succinate + NADPH + H+ (R00714, EC 1.2.1.16, 1.2.1.79). Catalysed by succinate-semialdehyde dehydrogenase / glutarate-semialdehyde dehydrogenase: gabD_2.

Further reactions:
* Acetyl-CoA <=> Acetoacetyl-CoA. 2 Acetyl-CoA <=> CoA + Acetoacetyl-CoA (R00238, EC 2.3.1.9). Catalysed by acetyl-CoA C-acetyltransferase: thlA (BSF38_02041).
* Succinate <=> Fumarate. Quinone + Succinate <=> Hydroquinone + Fumarate (R02164, EC 1.3.5.1). Catalysed by succinate dehydrogenase flavoprotein subunit: frdA (BSF38_02056); succinate dehydrogenase iron-sulfur subunit: frdB (BSF38_02057); succinate dehydrogenase cytochrome b subunit: BSF38_02055.
* Pyruvate => (S)-2-Acetolactate. (S)-2-Acetolactate + CO2 <=> 2 Pyruvate (R00226, EC 2.2.1.6). Catalysed by acetolactate synthase I/II/III large subunit: ilvG (BSF38_01224), ilvB (BSF38_02440); acetolactate synthase I/III small subunit: ilvH (BSF38_05610).
* (S)-2-Acetolactate => (R)-Acetoin. (S)-2-Acetolactate <=> (R)-Acetoin + CO2 (R02948, EC 4.1.1.5). Catalysed by acetolactate decarboxylase: alsD (BSF38_03285).
* Pyruvate => Acetyl-CoA. 2 Reduced ferredoxin + Acetyl-CoA + CO2 + 2 H+ <=> 2 Oxidized ferredoxin + Pyruvate + CoA (R01196, EC 1.2.7.11). Catalysed by 2-oxoglutarate/2-oxoacid ferredoxin oxidoreductase subunit alpha: korA (BSF38_00498); 2-oxoglutarate/2-oxoacid ferredoxin oxidoreductase subunit beta: korB (BSF38_00499).
* Crotonoyl-CoA <=> (S)-3-Hydroxybutanoyl-CoA. (S)-3-Hydroxybutanoyl-CoA <=> Crotonoyl-CoA + H2O (R03026, EC 4.2.1.150, 4.2.1.17). Catalysed by short-chain-enoyl-CoA hydratase: fadJ (BSF38_04565); 3-hydroxyacyl-CoA dehydrogenase / enoyl-CoA hydratase / 3-hydroxybutyryl-CoA epimerase / enoyl-CoA isomerase: fadB (BSF38_01979).
* (S)-3-Hydroxybutanoyl-CoA <=> Acetoacetyl-CoA. (S)-3-Hydroxybutanoyl-CoA + NAD+ <=> Acetoacetyl-CoA + NADH + H+ (R01975, EC 1.1.1.35). Catalysed by 3-hydroxyacyl-CoA dehydrogenase / enoyl-CoA hydratase / 3-hydroxybutyryl-CoA epimerase / enoyl-CoA isomerase: fadB.
* (S)-3-Hydroxybutanoyl-CoA <=> (R)-3-Hydroxybutanoyl-CoA (R03276, EC 5.1.2.3). Catalysed by 3-hydroxyacyl-CoA dehydrogenase / enoyl-CoA hydratase / 3-hydroxybutyryl-CoA epimerase / enoyl-CoA isomerase: fadB.
* 4-Hydroxybutanoic acid <=> Succinate semialdehyde. 4-Hydroxybutanoic acid + NAD+ <=> Succinate semialdehyde + NADH + H+ (R01644, EC 1.1.1.61). Catalysed by 4-hydroxybutyrate dehydrogenase: adhB (BSF38_02758).
